# Protein translocation > chloroplast > inner envelope TIC translocation system > AAA-ATPase motor complex

Organism: Calamus simplicifolius
Source: MapMan bin assignment (PLAZA 5.0)

Protein translocation > chloroplast > inner envelope TIC translocation system > AAA-ATPase motor complex > FtsH12-FtsHi subcomplex (4):
CALSI_Maker00041964, CALSI_Maker00033153, CALSI_Maker00040396, CALSI_Maker00011411

Protein translocation > chloroplast > inner envelope TIC translocation system > AAA-ATPase motor complex > malate dehydrogenase component (3):
CALSI_Maker00009628, CALSI_Maker00023363, CALSI_Maker00032439

Identifier: 23.1.3.4
Parent bin: Protein translocation > chloroplast > inner envelope TIC translocation system
Child terms with annotated genes: Protein translocation > chloroplast > inner envelope TIC translocation system > AAA-ATPase motor complex > FtsH12-FtsHi subcomplex (4); Protein translocation > chloroplast > inner envelope TIC translocation system > AAA-ATPase motor complex > malate dehydrogenase component (3)
